L-proline biosynthesis in Trinickia terrae

Class: Amino-acid biosynthesis. Proteins placed by automatic annotation (unreviewed entries).

Sub-pathway: L-glutamate 5-semialdehyde from L-glutamate
Step 1 of 2: glutamate 5-kinase (EC 2.7.2.11). Genes: proB (FAZ69_06100, A0A4U1IBL2)
  L-glutamate + ATP = L-glutamyl 5-phosphate + ADP [RHEA:14877]
Step 2 of 2: glutamate-5-semialdehyde dehydrogenase (EC 1.2.1.41). Genes: proA (FAZ69_06425, A0A4V5PJJ4)
  L-glutamate 5-semialdehyde + phosphate + NADP(+) = L-glutamyl 5-phosphate + NADPH + H(+) [RHEA:19541]

Sub-pathway: L-proline from L-glutamate 5-semialdehyde
Step 1 of 1: pyrroline-5-carboxylate reductase (EC 1.5.1.2). Genes: proC (FAZ69_06765, A0A4U1IBU3)
  L-proline + NAD(+) = (S)-1-pyrroline-5-carboxylate + NADH + 2 H(+) [RHEA:14105]
  L-proline + NADP(+) = (S)-1-pyrroline-5-carboxylate + NADPH + 2 H(+) [RHEA:14109]
